4-aminobutanoate degradation in Moelleriella libera RCEF 2490

Class: Amino-acid degradation. Proteins placed by automatic annotation (unreviewed entries).

Member: succinate-semialdehyde dehydrogenase (NAD(+)) (EC 1.2.1.24); succinate-semialdehyde dehydrogenase [NAD(P)(+)] (EC 1.2.1.16); succinate-semialdehyde dehydrogenase (NADP(+)) (EC 1.2.1.79). Genes: AAL_06267 (A0A167Z243)
  succinate semialdehyde + NAD(+) + H2O = succinate + NADH + 2 H(+) [RHEA:13217]
  succinate semialdehyde + NADP(+) + H2O = succinate + NADPH + 2 H(+) [RHEA:13213]
